Organism: Edaphosphingomonas haloaromaticamans. Proteins placed by automatic annotation (unreviewed entries).

Member: thymidylate synthase (EC 2.1.1.45). Genes: thyA (BHE75_04291, A0A1S1HJ48)
  dUMP + (6R)-5,10-methylene-5,6,7,8-tetrahydrofolate = 7,8-dihydrofolate + dTMP [RHEA:12104]

Pathway: dTTP biosynthesis (pyrimidine metabolism) in Edaphosphingomonas haloaromaticamans.
